Organism: Chlamydomonas reinhardtii
Source: MapMan bin assignment (PLAZA 5.0)

Catalytic component CDKC-1/CTK1 (1):
CHLRE_08g385850v5

MapMan bin: RNA biosynthesis > RNA polymerase II-dependent transcription > RNA polymerase-II phosphorylation/dephosphorylation > CTDK-I protein kinase complex
Identifier: 15.3.2.1
Parent bin: RNA biosynthesis > RNA polymerase II-dependent transcription > RNA polymerase-II phosphorylation/dephosphorylation
Child terms with annotated genes: RNA biosynthesis > RNA polymerase II-dependent transcription > RNA polymerase-II phosphorylation/dephosphorylation > CTDK-I protein kinase complex > catalytic component CDKC-1/CTK1 (1)
